Organism: Puccinia graminis f. sp. tritici. Proteins placed by automatic annotation (unreviewed entries).

Sub-pathway: CO(2) and NH(3) from urea (urease route)
Step 1 of 1: urease (EC 3.5.1.5). Genes: PGT21_018599 (A0A5B0P6U5), PGT21_019104 (A0A5B0QIZ6)
  urea + 2 H2O + H(+) = hydrogencarbonate + 2 NH4(+) [RHEA:20557]

Pathway: urea degradation (nitrogen metabolism) in Puccinia graminis f. sp. tritici.
